Nitrate reduction (assimilation) in Pseudomonas corrugata

Class: Nitrogen metabolism. Proteins placed by automatic annotation (unreviewed entries).

Other members. Genes: ALQ77_04652 (A0A3M3EQI9)
